Iron-sulfur cluster biosynthesis in Ottowia oryzae

Class: Cofactor biosynthesis. Proteins placed by automatic annotation (unreviewed entries).

Member: cysteine desulfurase (EC 2.8.1.7). Genes: iscS (C6570_13630, A0A2S0MH48)
  (sulfur carrier)-H + L-cysteine = (sulfur carrier)-SH + L-alanine [RHEA:43892]
